Organism: Elaeis guineensis
Source: MapMan bin assignment (PLAZA 5.0)

Genes assigned to this bin (1):
- p5.00_sc00032_p0091

MapMan bin: Photosynthesis > photophosphorylation > chlororespiration > NADH dehydrogenase-like (NDH) complex > assembly and maintenance > assembly factor (CRR42)
Identifier: 1.1.8.1.6.9
Parent bin: Photosynthesis > photophosphorylation > chlororespiration > NADH dehydrogenase-like (NDH) complex > assembly and maintenance
